A KEGG organism pathway
Organism: Phocoena phocoena (harbor porpoise) (Eukaryotes > Animals > Mammals > Artiodactyla)
Projected from a reference pathway through KEGG orthologs, so not all of it need apply to this organism.
Only part of this genome's gene assignments is listed here.

Reactions:
* Capecitabine (JAN/USP/INN) => 5'-Deoxy-5-fluorocytidine. Capecitabine + H2O <=> 5'-Deoxy-5-fluorocytidine + 1-Pentanol + CO2 (R08220, EC 3.1.1.1). Catalysed by carboxylesterase 2: CES2 (136140394).
* 5'-Deoxy-5-fluorocytidine => Doxifluridine (JP19/INN). 5'-Deoxy-5-fluorocytidine + H2O <=> 5'-Deoxy-5-fluorouridine + Ammonia (R08221, EC 3.5.4.5). Catalysed by cytidine deaminase: CDA (136125109).
* 5,6-Dihydro-5-fluorouracil => alpha-Fluoro-beta-ureidopropionic acid. 5,6-Dihydro-5-fluorouracil + H2O <=> alpha-Fluoro-beta-ureidopropionic acid (R08227, EC 3.5.2.2). Catalysed by dihydropyrimidinase: DPYS (136136804).
* alpha-Fluoro-beta-ureidopropionic acid => alpha-Fluoro-beta-alanine. alpha-Fluoro-beta-ureidopropionic acid + H2O <=> alpha-Fluoro-beta-alanine + CO2 + Ammonia (R08228, EC 3.5.1.6). Catalysed by beta-ureidopropionase: UPB1 (136132859).
* Fluorouracil (JP19/USP/INN) <=> 5-Fluorouridine. 5-FU + alpha-D-Ribose 1-phosphate <=> 5-Fluorouridine + Orthophosphate (R08229, EC 2.4.2.3). Catalysed by uridine phosphorylase: UPP2 (136125986), UPP1 (136128277).
* 5-Fluorouridine => 5-Fluorouridine monophosphate. 5-Fluorouridine + ATP <=> 5-Fluorouridine monophosphate + ADP (R08232, EC 2.7.1.48). Catalysed by uridine kinase: UCK1 (136124252), UCK2 (136128465), UCKL1 (136134546).
* 5-Fluorouridine monophosphate => 5-Fluorouridine diphosphate. ATP + 5-Fluorouridine monophosphate <=> ADP + 5-Fluorouridine diphosphate (R11891, EC 2.7.4.14). Catalysed by UMP-CMP kinase: CMPK1 (136127433).
* 5-Fluorouridine diphosphate => 5-Fluorodeoxyuridine diphosphate. 5-Fluorodeoxyuridine diphosphate + Thioredoxin disulfide + H2O <=> 5-Fluorouridine diphosphate + Thioredoxin (R11893, EC 1.17.4.1). Catalysed by ribonucleoside-diphosphate reductase subunit M1: RRM1 (136127645); ribonucleoside-diphosphate reductase subunit M2: 136125897, RRM2 (136133752), RRM2B (136136978).
* 5-Fluorodeoxyuridine diphosphate => 5-Fluorodeoxyuridine triphosphate. ATP + 5-Fluorodeoxyuridine diphosphate <=> ADP + 5-Fluorodeoxyuridine triphosphate (R11895, EC 2.7.4.6). Catalysed by nucleoside-diphosphate kinase: NME6 (136129479), NME4 (136134499), NME3 (136134502), 136138153, NME1 (136138154), NME7 (136139026).
* 5-Fluorodeoxyuridine monophosphate => 5-Fluorodeoxyuridine diphosphate. ATP + 5-Fluorodeoxyuridine monophosphate <=> ADP + 5-Fluorodeoxyuridine diphosphate (R11892, EC 2.7.4.14). Catalysed by UMP-CMP kinase: CMPK1.
* 5-Fluorouridine diphosphate => 5-Fluorouridine triphosphate. ATP + 5-Fluorouridine diphosphate <=> ADP + 5-Fluorouridine triphosphate (R11894, EC 2.7.4.6). Catalysed by nucleoside-diphosphate kinase: NME6, NME4, NME3, 136138153, NME1, NME7.
* Floxuridine (USP/INN) => 5-Fluorodeoxyuridine monophosphate. 5-Fluorodeoxyuridine + ATP <=> 5-Fluorodeoxyuridine monophosphate + ADP (R08233, EC 2.7.1.21). Catalysed by thymidine kinase: TK1 (136138382), TK2 (136140517).
* Fluorouracil (JP19/USP/INN) => 5-Fluorouridine monophosphate. 5-FU + 5-Phospho-alpha-D-ribose 1-diphosphate <=> 5-Fluorouridine monophosphate + Diphosphate (R08231, EC 2.4.2.10). Catalysed by uridine monophosphate synthetase: UMPS (136122259).
* Mercaptopurine (INN) => 6-Thiourate. 6-Mercaptopurine + 2 H2O + 2 Oxygen <=> 6-Thiourate + 2 Hydrogen peroxide (R08235, EC 1.17.3.2). Catalysed by xanthine dehydrogenase/oxidase: XDH (136133424).
* Mercaptopurine (INN) => 6-Methylmercaptopurine. 6-Mercaptopurine + S-Adenosyl-L-methionine <=> 6-Methylmercaptopurine + S-Adenosyl-L-homocysteine (R08236, EC 2.1.1.67). Catalysed by thiopurine S-methyltransferase: TPMT (136129244).
* 6-Methylmercaptopurine => 6-Methylthiopurine 5'-monophosphate ribonucleotide. 6-Methylmercaptopurine + 5-Phospho-alpha-D-ribose 1-diphosphate <=> 6-Methylthiopurine 5'-monophosphate ribonucleotide + Diphosphate (R08238, EC 2.4.2.8). Catalysed by hypoxanthine phosphoribosyltransferase: 136125510, HPRT1 (136142900).
* Mercaptopurine (INN) => 6-Thioinosine-5'-monophosphate. 6-Mercaptopurine + 5-Phospho-alpha-D-ribose 1-diphosphate <=> 6-Thioinosine-5'-monophosphate + Diphosphate (R08237, EC 2.4.2.8). Catalysed by hypoxanthine phosphoribosyltransferase: 136125510, HPRT1.
* 6-Thioinosine-5'-monophosphate => 6-Methylthiopurine 5'-monophosphate ribonucleotide. 6-Thioinosine-5'-monophosphate + S-Adenosyl-L-methionine <=> 6-Methylthiopurine 5'-monophosphate ribonucleotide + S-Adenosyl-L-homocysteine (R08239, EC 2.1.1.67). Catalysed by thiopurine S-methyltransferase: TPMT.
* 6-Thioinosine-5'-monophosphate => 6-Thioxanthine 5'-monophosphate. 6-Thioinosine-5'-monophosphate + NAD+ + H2O <=> 6-Thioxanthine 5'-monophosphate + NADH + H+ (R08240, EC 1.1.1.205). Catalysed by IMP dehydrogenase: 136122038, IMPDH1 (136127808), IMPDH2 (136128736).
* 6-Thioxanthine 5'-monophosphate => 6-Thioguanosine monophosphate. 6-Thioxanthine 5'-monophosphate + ATP + L-Glutamine + H2O <=> 6-Thioguanosine monophosphate + AMP + Diphosphate + L-Glutamate (R08244, EC 6.3.5.2). Catalysed by GMP synthase (glutamine-hydrolysing): GMPS (136122251), 136129624.
* 6-Thioguanosine monophosphate => 6-Methylthioguanosine monophosphate. 6-Thioguanosine monophosphate + S-Adenosyl-L-methionine <=> 6-Methylthioguanosine monophosphate + S-Adenosyl-L-homocysteine (R08246, EC 2.1.1.67). Catalysed by thiopurine S-methyltransferase: TPMT.
* 6-Mercaptopurine ribonucleoside triphosphate => 6-Thioinosine-5'-monophosphate. 6-Mercaptopurine ribonucleoside triphosphate + H2O <=> 6-Thioinosine-5'-monophosphate + Diphosphate (R08243, EC 3.6.1.66). Catalysed by XTP/dITP diphosphohydrolase: ITPA (136134862).
* Tioguanine (INN) => 6-Thioguanosine monophosphate. Thioguanine + 5-Phospho-alpha-D-ribose 1-diphosphate <=> 6-Thioguanosine monophosphate + Diphosphate (R08245, EC 2.4.2.8). Catalysed by hypoxanthine phosphoribosyltransferase: 136125510, HPRT1.
* Isoniazid (JP19/USP/INN) => N-Acetylisoniazid. Acetyl-CoA + Isoniazid <=> CoA + N-Acetylisoniazid (R08248, EC 2.3.1.5). Catalysed by arylamine N-acetyltransferase: 136141779.
* Acetylhydrazine => N,N'-Diacetylhydrazine. Acetyl-CoA + Acetylhydrazine <=> CoA + N,N'-Diacetylhydrazine (R08250, EC 2.3.1.5). Catalysed by arylamine N-acetyltransferase: 136141779.
* Hydrazine => Acetylhydrazine. Acetyl-CoA + Hydrazine <=> CoA + Acetylhydrazine (R11902, EC 2.3.1.5). Catalysed by arylamine N-acetyltransferase: 136141779.
* Acetylhydrazine => Hepatotoxins. Acetylhydrazine + NADPH + H+ + Oxygen <=> Hepatotoxins + NADP+ + H2O (R11904, EC 1.14.14.-). Catalysed by cytochrome P450 family 2 subfamily E1: CYP2E1 (136136360).
* Hepatotoxins => R-S-Glutathione. Hepatotoxins + Glutathione <=> R-S-Glutathione (R11905, EC 2.5.1.18). Catalysed by glutathione S-transferase P: GSTP1 (136127055), 136127056.
* Irinotecan (INN) => SN-38. Irinotecan + H2O <=> SN-38 + 1,4'-Bipiperidine-1'-carboxylic acid (R08255, EC 3.1.1.1). Catalysed by carboxylesterase 2: CES2.
* SN-38 => SN38 glucuronide. SN-38 + UDP-glucuronate <=> SN38 glucuronide + UDP (R08259, EC 2.4.1.17). Catalysed by glucuronosyltransferase: 136123163, 136123166, 136123406, 136125829.
* SN38 glucuronide => SN-38. SN38 glucuronide + H2O <=> SN-38 + D-Glucuronate (R08260, EC 3.2.1.31). Catalysed by beta-glucuronidase: GUSB (136134466).
* NPC => SN-38. NPC + H2O <=> SN-38 + 4-Amino-1-piperidinecarboxylic acid (R08258, EC 3.1.1.1). Catalysed by carboxylesterase 2: CES2.
* Isoniazid (JP19/USP/INN) => Isonicotinoyl radical. Isoniazid + Hydrogen peroxide <=> Isonicotinoyl radical + Diimine + 2 H2O (R11906, EC 1.11.2.2). Catalysed by myeloperoxidase: MPO (136138812).

Name of this pathway: Drug metabolism - other enzymes - Phocoena phocoena (harbor porpoise)
KEGG pathway pphc00983
Class: Metabolism > Xenobiotics biodegradation and metabolism
